# Secondary metabolism > terpenoids > cycloartenol biosynthesis > squalene synthase

Organism: Spirodela polyrhiza
Source: MapMan bin assignment (PLAZA 5.0)

Genes assigned to this bin (1):
- Spipo6G0033500

Identifier: 9.1.5.1
Parent bin: Secondary metabolism > terpenoids > cycloartenol biosynthesis
